Lipopolysaccharide Biosynthesis / Recycling in Terrimonas ferruginea DSM 30193
Subsystem of EMBL GEMs Terrimonas ferruginea DSM 30193, a genome-scale metabolic model of Terrimonas ferruginea DSM 30193. It holds 71 reactions and 25 genes.
The model file names no subsystems; reactions are grouped by the subsystem or pathway that their identifiers have in BiGG, VMH, KEGG or MetaCyc, so a group may be only a fragment of its pathway.

1. 3-deoxy -D-manno-octulosonic -acid 8-phosphate synthase, EC 2.5.1.55
   D-Arabinose 5-phosphate + H2O + Phosphoenolpyruvate → 3-Deoxy-D-manno-octulosonate 8-phosphate + Phosphate  (cytosol)
   Genes: WP_038007256.1

2. 3-deoxy-manno-octulosonate-8-phosphatase, EC 3.1.3.45
   H2O + 3-Deoxy-D-manno-octulosonate 8-phosphate → 3-Deoxy-D-manno-2-octulosonate + Phosphate  (cytosol)
   Genes: WP_028787280.1

3. 3-deoxy-manno-octulosonate cytidylyltransferase, EC 2.7.7.38
   CTP + 3-Deoxy-D-manno-2-octulosonate → CMP-3-deoxy-D-manno-octulosonate + Diphosphate  (cytosol)
   Genes: WP_028786106.1

4. 3-deoxy-D-manno-octulosonic acid transferase, EC 2.4.99.12
   CMP-3-deoxy-D-manno-octulosonate + 2,3,2'3'-Tetrakis(beta-hydroxymyristoyl)-D-glucosaminyl-1,6-beta-D-glucosamine 1,4'-bisphosphate → CMP + H+ + KDO-lipid IV(A)  (cytosol)
   Genes: WP_051268193.1

5. 3-deoxy-D-manno-octulosonic acid transferase, EC 2.4.99.13
   CMP-3-deoxy-D-manno-octulosonate + KDO-lipid IV(A) → CMP + H+ + KDO(2)-lipid IV(A)  (cytosol)
   Genes: WP_051268193.1

6. Endotoxin Synthesis (lauroyl transferase), EC 2.3.1.241
   Dodecanoyl-ACP (n-C12:0ACP) + KDO(2)-lipid IV(A) → Acyl carrier protein + KDO(2)-lipid IV(A) with laurate  (cytosol)
   Genes: WP_028788243.1

7. UDP-N-acetylglucosamine acyltransferase, EC 2.3.1.129
   (R)-3-Hydroxytetradecanoyl-[acyl-carrier protein] + UDP-N-acetyl-D-glucosamine ⇌ Acyl carrier protein + UDP-3-O-(3-hydroxytetradecanoyl)-N-acetylglucosamine  (cytosol)
   Genes: WP_028786567.1

8. UDP-2-N-acetylglucose-2,3-diamine acyltransferase
   (R)-3-Hydroxytetradecanoyl-[acyl-carrier protein] + UDP-2-N-acetylglucose-2,3-diamine ⇌ Acyl carrier protein + H+ + UDP-3-N-(3-hydroxytetradecanoyl)-2-N-acetylglucosediamine  (cytosol)
   Genes: WP_028786567.1

9. UDP-3-N-2-N-acetylglucosediamine deacetylase
   H2O + UDP-3-N-(3-hydroxytetradecanoyl)-2-N-acetylglucosediamine → Acetate + UDP-3-N-(3-hydroxytetradecanoyl)-glucose-2,3-diamine  (cytosol)

10. UDP-3-N-(3-hydroxymyristoyl)glucosediamine 2-N-acyltransferase
   (R)-3-Hydroxytetradecanoyl-[acyl-carrier protein] + UDP-3-N-(3-hydroxytetradecanoyl)-glucose-2,3-diamine → Acyl carrier protein + H+ + UDP-2,3-bis(3-hydroxytetradecanoyl)glucosediamine  (cytosol)
   Genes: WP_028787478.1

11. Lipid A disaccaride synthase (glucosediaminyl)
   2,3-Bis(3-hydroxytetradecanoyl)-beta-D-glucosediamine 1-phosphate + UDP-2,3-bis(3-hydroxytetradecanoyl)glucosediamine → H+ + UDP + Lipid A Disaccharide (glucosediaminyl)  (cytosol)
   Genes: WP_028788043.1

12. Tetraacyldisaccharide 4'kinase (glucosediaminyl)
   ATP + Lipid A Disaccharide (glucosediaminyl) → ADP + H+ + 2,3,2'3'-Tetrakis(beta-hydroxymyristoyl)-D-glucosaminyl-1,6-beta-D-glucosediaminyl 1,4'-bisphosphate  (cytosol)
   Genes: WP_028786274.1

13. 3-deoxy-D-manno-octulosonic acid transferase (glucosediaminyl)
   CMP-3-deoxy-D-manno-octulosonate + 2,3,2'3'-Tetrakis(beta-hydroxymyristoyl)-D-glucosaminyl-1,6-beta-D-glucosediaminyl 1,4'-bisphosphate → CMP + H+ + KDO-lipid IV(A) (glucosediaminyl)  (cytosol)
   Genes: WP_051268193.1

14. 3-deoxy-D-manno-octulosonic acid transferase (glucosediaminyl)
   CMP-3-deoxy-D-manno-octulosonate + KDO-lipid IV(A) (glucosediaminyl) → CMP + H+ + KDO(2)-lipid IV(A) (glucosediaminyl)  (cytosol)
   Genes: WP_051268193.1

15. Endotoxin Synthesis (lauroyl transferase) (glucosediaminyl)
   Dodecanoyl-ACP (n-C12:0ACP) + KDO(2)-lipid IV(A) (glucosediaminyl) → Acyl carrier protein + KDO(2)-lipid IV(A) with laurate (glucosediaminyl)  (cytosol)
   Genes: WP_028788243.1

16. Endotoxin Synthesis (myristoyl transferase) (glucosediaminyl)
   Myristoyl-ACP (n-C14:0ACP) + KDO(2)-lipid IV(A) with laurate (glucosediaminyl) → Acyl carrier protein + KDO(2)-lipid (A) (glucosediaminyl)  (cytosol)

17. Heptosyltransferase I (LPS core synthesis) (glucosediaminyl)
   ADP-L-glycero-D-manno-heptose + KDO(2)-lipid (A) (glucosediaminyl) → ADP + H+ + Heptosyl-kdo2-lipidA (glucosediaminyl)  (cytosol)

18. Heptosyltransferase II (LPS core synthesis) (glucosediaminyl)
   ADP-L-glycero-D-manno-heptose + Heptosyl-kdo2-lipidA (glucosediaminyl) → ADP + H+ + Heptosyl-heptosyl-kdo2-lipidA (glucosediaminyl)  (cytosol)

19. Glucosyltransferase (LPS core synthesis) (glucosediamine) (glucosyl-(1->4Hep1)-heptosyl-(1->3)-heptosyl-(1->5)-kdo2-lipidA)
   UDPglucose + Heptosyl-heptosyl-kdo2-lipidA (glucosediaminyl) → H+ + UDP + Glucosyl-heptosyl-heptosyl-kdo2-lipidA (glucosediamine)  (cytosol)

20. Heptosyltransferase (LPS core synthesis) (glucosediamine) (heptosyl-(1->3Hep2)-glucosyl-(1->4Hep1)-heptosyl-(1->3)-heptosyl-(1->5)-kdo2-lipidA)
   ADP-L-glycero-D-manno-heptose + Glucosyl-heptosyl-heptosyl-kdo2-lipidA (glucosediamine) → ADP + H+ + Heptosyl-glucosyl-heptosyl-heptosyl-kdo2-lipidA (glucosediamine)  (cytosol)

21. Geobacter metallireucens modelified lipid A transport via ABC system (periplasm)
   ATP [cytosol] + H2O [cytosol] + Heptosyl-glucosyl-heptosyl-heptosyl-kdo2-lipidA (glucosediamine) [cytosol] → ADP [cytosol] + H+ [cytosol] + Phosphate [cytosol] + Heptosyl-glucosyl-heptosyl-heptosyl-kdo2-lipidA (glucosediamine) [periplasm]
   Genes: WP_028787487.1

22. 4-amino-4-deoxy-L-arabinotransferase (LPS lipid A modification, periplasmic face of membrane))
   Undecaprenyl phosphate-4-amino-4-deoxy-L-arabinose + Heptosyl-glucosyl-heptosyl-heptosyl-kdo2-lipidA (glucosediamine) → Undecaprenyl phosphate + 4-Amino-4-deoxy-L-arabinose modified core oligosaccharide lipid A (G. metallireducens, variant 2)  (periplasm)
   Genes: WP_081658803.1

23. G. metallireducens core lipid A transport via ABC system (periplasm to extracellular)
   ATP [cytosol] + H2O [cytosol] + 4-Amino-4-deoxy-L-arabinose modified core oligosaccharide lipid A (G. metallireducens, variant 2) [periplasm] → ADP [cytosol] + H+ [cytosol] + Phosphate [cytosol] + 4-Amino-4-deoxy-L-arabinose modified core oligosaccharide lipid A (G. metallireducens, variant 2) [extracellular space]

24. Undecaprenyl phosphate transport (cytoplasm to periplasm)
   Undecaprenyl phosphate [periplasm] → Undecaprenyl phosphate [cytosol]

25. Undecaprenyl phosphate-L-Ara4FN transferase
   Undecaprenyl phosphate + Uridine 5''-diphospho-{beta}-4-deoxy-4-formamido-L-arabinose → Undecaprenyl phosphate-4-amino-4-formyl-L-arabinose + UDP  (cytosol)
   Genes: WP_028786305.1 or WP_028786839.1

26. Undecaprenyl phosphate-L-Ara4FN formylase
   H2O + Undecaprenyl phosphate-4-amino-4-formyl-L-arabinose → Formate + Undecaprenyl phosphate-4-amino-4-deoxy-L-arabinose  (cytosol)

27. Transport (cytoplasm to periplasm)
   Undecaprenyl phosphate-4-amino-4-deoxy-L-arabinose [cytosol] → Undecaprenyl phosphate-4-amino-4-deoxy-L-arabinose [periplasm]

28. UDP-N-2,N-3-di-(3-hydroxyacyl)glucosediamine pyrophosphatase
   H2O + UDP-2,3-bis(3-hydroxytetradecanoyl)glucosediamine → 2 H+ + UMP + 2,3-Bis(3-hydroxytetradecanoyl)-beta-D-glucosediamine 1-phosphate  (cytosol)
   Genes: WP_028787179.1

29. UDP-3-O-acetylglucosamine deacetylase, EC 3.5.1.108
   H2O + UDP-3-O-(3-hydroxytetradecanoyl)-N-acetylglucosamine → Acetate + UDP-3-O-(3-hydroxytetradecanoyl)-D-glucosamine  (cytosol)
   Genes: WP_038008416.1

30. UDP-3-O-(3-hydroxymyristoyl)glucosamine acyltransferase, EC 2.3.1.191
   (R)-3-Hydroxytetradecanoyl-[acyl-carrier protein] + UDP-3-O-(3-hydroxytetradecanoyl)-D-glucosamine → Acyl carrier protein + H+ + UDP-2,3-bis(3-hydroxytetradecanoyl)glucosamine  (cytosol)
   Genes: WP_028787478.1

31. Lipid A disaccaride synthase, EC 2.4.1.182
   2,3-Bis(3-hydroxytetradecanoyl)-beta-D-glucosaminyl 1-phosphate + UDP-2,3-bis(3-hydroxytetradecanoyl)glucosamine → H+ + Lipid A Disaccharide + UDP  (cytosol)
   Genes: WP_028788043.1

32. Tetraacyldisaccharide 4'kinase, EC 2.7.1.130
   ATP + Lipid A Disaccharide → ADP + H+ + 2,3,2'3'-Tetrakis(beta-hydroxymyristoyl)-D-glucosaminyl-1,6-beta-D-glucosamine 1,4'-bisphosphate  (cytosol)
   Genes: WP_028786274.1

33. UDP-sugar hydrolase, EC 3.6.1.54
   H2O + UDP-2,3-bis(3-hydroxytetradecanoyl)glucosamine → 2 H+ + 2,3-Bis(3-hydroxytetradecanoyl)-beta-D-glucosaminyl 1-phosphate + UMP  (cytosol)
   Genes: WP_028787179.1

34. Endotoxin Synthesis (myristoyl transferase), EC 2.3.1.243
   KDO(2)-lipid IV(A) with laurate + Myristoyl-ACP (n-C14:0ACP) → Acyl carrier protein + KDO(2)-lipid (A)  (cytosol)

35. Heptosyltransferase I (LPS core synthesis), EC 2.4
   ADP-L-glycero-D-manno-heptose + KDO(2)-lipid (A) → ADP + H+ + Heptosyl-kdo2-lipidA  (cytosol)

36. Heptosyltransferase II (LPS core synthesis), EC 2
   ADP-L-glycero-D-manno-heptose + Heptosyl-kdo2-lipidA → ADP + H+ + Heptosyl-heptosyl-kdo2-lipidA  (cytosol)

37. LPS heptose kinase I (LPS core synthesis)
   ATP + Heptosyl-heptosyl-kdo2-lipidA → ADP + H+ + Phospho-heptosyl-heptosyl-kdo2-lipidA  (cytosol)

38. Heptosyltransferase III (LPS core synthesis)
   ADP-L-glycero-D-manno-heptose + Phospho-heptosyl-heptosyl-kdo2-lipidA → ADP + H+ + Heptosyl-phospho-heptosyl-heptosyl-kdo2-lipidA  (cytosol)
   Genes: WP_028788456.1

39. LPS heptose kinase II (LPS core synthesis)
   ATP + Heptosyl-phospho-heptosyl-heptosyl-kdo2-lipidA → ADP + H+ + Phospho-heptosyl-phospho-heptosyl-heptosyl-kdo2-lipidA  (cytosol)

40. 3-deoxy-D-manno-octulosonic acid transferase III (LPS core biosynthesis)
   CMP-3-deoxy-D-manno-octulosonate + Phospho-heptosyl-phospho-heptosyl-heptosyl-kdo2-lipidA → CMP + H+ + Kdo-phospho-heptosyl-phospho-heptosyl-heptosyl-kdo2-lipidA  (cytosol)

41. Rhamnosyltransferase I (LPS core biosynthesis)
   DTDP-L-rhamnose + Kdo-phospho-heptosyl-phospho-heptosyl-heptosyl-kdo2-lipidA → DTDP + H+ + Inner core oligosaccharide lipid A (E coli)  (cytosol)

42. Glucosyltransferase I (LPS core synthesis)
   Inner core oligosaccharide lipid A (E coli) + UDPglucose → Glucosyl-inner core oligosaccharide lipid A + H+ + UDP  (cytosol)

43. Galactosyltransferase I (LPS core synthesis)
   Glucosyl-inner core oligosaccharide lipid A + UDPglucose → Galactosyl-glucosyl-inner core oligosaccharide lipid A + H+ + UDP  (cytosol)

44. Glucosyltransferase II (LPS core synthesis)
   Galactosyl-glucosyl-inner core oligosaccharide lipid A + UDPglucose → Glucosyl-galactosyl-glucosyl-inner core oligosaccharide lipid A + H+ + UDP  (cytosol)

45. Glucosyltransferase III (LPS core synthesis)
   Glucosyl-galactosyl-glucosyl-inner core oligosaccharide lipid A + UDPglucose → Glucosyl-glucosyl-galactosyl-glucosyl-inner core oligosaccharide lipid A + H+ + UDP  (cytosol)

46. Heptosyltransferase IV (LPS core synthesis), EC 2.4.1.56
   ADP-L-glycero-D-manno-heptose + Glucosyl-glucosyl-galactosyl-glucosyl-inner core oligosaccharide lipid A → ADP + Core oligosaccharide lipid A + H+  (cytosol)

47. Core oligosaccharide lipid A transport via ABC system (periplasm)
   ATP [cytosol] + Core oligosaccharide lipid A [cytosol] + H2O [cytosol] → ADP [cytosol] + H+ [cytosol] + Phosphate [cytosol] + Core oligosaccharide lipid A [periplasm]
   Genes: WP_038007035.1

48. Core oligosaccharide lipid A transport via vector (periplasm to extracellular)
   Core oligosaccharide lipid A [periplasm] → Core oligosaccharide lipid A [extracellular space]

49. O16 anitgen (x4) ligase (periplasm)
   Core oligosaccharide lipid A + (O16 antigen)x4 undecaprenyl diphosphate → H+ + (O16 antigen)x4 core oligosaccharide lipid A + Undecaprenyl diphosphate  (periplasm)

50. O16 antigen (x4) core oligosaccharide lipid A transport (periplasm to extracellular)
   (O16 antigen)x4 core oligosaccharide lipid A [periplasm] → (O16 antigen)x4 core oligosaccharide lipid A [extracellular space]

51. Lipid A transport via ABC system (periplasm)
   ATP [cytosol] + H2O [cytosol] + KDO(2)-lipid (A) [cytosol] → ADP [cytosol] + H+ [cytosol] + Phosphate [cytosol] + KDO(2)-lipid (A) [periplasm]
   Genes: WP_028787487.1 or WP_038007035.1

52. Phosphoethanolamine transferase (c-C16:1)
   KDO(2)-lipid (A) + Phosphatidylethanolamine (dihexadec-9enoyl, n-C16:1) → 1,2-Diacyl-sn-glycerol (dihexadec-9-enoyl, n-C16:1) + Phosphoethanolamine KDO(2)-lipid (A)  (periplasm)

53. Phosphoethanolamine lipid A transport via ABC system (periplasm to extracellular)
   ATP [cytosol] + H2O [cytosol] + Phosphoethanolamine KDO(2)-lipid (A) [periplasm] → ADP [cytosol] + H+ [cytosol] + Phosphate [cytosol] + Phosphoethanolamine KDO(2)-lipid (A) [extracellular space]

54. Rhamanosyl-N-acetylglucosamyl-undecaprenyl diphosphate O-acetyltransferase (LPS O16 antigen biosynthesis)
   Acetyl-CoA + Rhamanosyl-N-acetylglucosamyl-undecaprenyl diphosphate → O-acetyl-rhamanosyl-N-acetylglucosamyl-undecaprenyl diphosphate + CoA  (cytosol)

55. Glucosyltransferase I (LPS O16 antigen biosynthesis)
   O-acetyl-rhamanosyl-N-acetylglucosamyl-undecaprenyl diphosphate + UDPglucose → Glucosyl-O-acetyl-rhamanosyl-N-acetylglucosamyl-undecaprenyl diphosphate + H+ + UDP  (cytosol)

56. Galactofuranosyltransferase (LPS O16 antigen biosynthesis)
   Glucosyl-O-acetyl-rhamanosyl-N-acetylglucosamyl-undecaprenyl diphosphate + UDP-D-galacto-1,4-furanose → Galactofuranosyl-glucosyl-O-acetyl-rhamanosyl-N-acetylglucosamyl-undecaprenyl diphosphate + H+ + UDP  (cytosol)
   Genes: WP_028786160.1

57. Glucosyltransferase II (LPS O16 antigen biosynthesis)
   Galactofuranosyl-glucosyl-O-acetyl-rhamanosyl-N-acetylglucosamyl-undecaprenyl diphosphate + UDPglucose → H+ + O16 antigen undecaprenyl diphosphate + UDP  (cytosol)

58. O16 antigen (flippase, cytoplasm to periplasm)
   O16 antigen undecaprenyl diphosphate [cytosol] → O16 antigen undecaprenyl diphosphate [periplasm]
   Genes: WP_081658756.1

59. O16 antigen polymerase (periplasm)
   2 O16 antigen undecaprenyl diphosphate → H+ + (O16 antigen)x2 undecaprenyl diphosphate + Undecaprenyl diphosphate  (periplasm)

60. O16 antigen polymerase (periplasm)
   (O16 antigen)x2 undecaprenyl diphosphate + O16 antigen undecaprenyl diphosphate → H+ + (O16 antigen)x3 undecaprenyl diphosphate + Undecaprenyl diphosphate  (periplasm)

61. O16 antigen polymerase (periplasm)
   (O16 antigen)x3 undecaprenyl diphosphate + O16 antigen undecaprenyl diphosphate → H+ + (O16 antigen)x4 undecaprenyl diphosphate + Undecaprenyl diphosphate  (periplasm)

62. Sedoheptulose 7-phosphate isomerase, EC 5.3.1.28
   Sedoheptulose 7-phosphate → D-Glycero-D-manno-heptose 7-phosphate  (cytosol)
   Genes: WP_028786302.1

63. D-glycero-D-manno-heptose 7-phosphate kinase
   ATP + D-Glycero-D-manno-heptose 7-phosphate → ADP + D-Glycero-D-manno-heptose 1,7-bisphosphate + H+  (cytosol)

64. D-glycero-D-manno-heptose 1,7-bisphosphate phosphatase
   D-Glycero-D-manno-heptose 1,7-bisphosphate + H2O → D-Glycero-D-manno-heptose 1-phosphate + Phosphate  (cytosol)

65. D-glycero-D-manno-hepose 1-phosphate adenyltransferase, EC 2.7.7.70
   ATP + D-Glycero-D-manno-heptose 1-phosphate + H+ → ADP-D-glycero-D-manno-heptose + Diphosphate  (cytosol)

66. ADP-D-glycero-D-manno-heptose epimerase, EC 5.1.3.20
   ADP-D-glycero-D-manno-heptose → ADP-L-glycero-D-manno-heptose  (cytosol)
   Genes: WP_028786753.1

67. UDP-N-acetylglucosamine 3-dehydrogenase, NAD-dependent
   NAD+ + UDP-N-acetyl-D-glucosamine ⇌ H+ + NADH + UDP-2-acetamido-2-deoxy-alpha-D-ribo-hexopyranos-3-ulose  (cytosol)
   Genes: WP_028786262.1

68. UDP-2-acetamido-2-deoxy-alpha-D-ribo-hexopyranos-3-ulose 3-aminotransferase
   L-Glutamate + UDP-2-acetamido-2-deoxy-alpha-D-ribo-hexopyranos-3-ulose ⇌ 2-Oxoglutarate + UDP-2-N-acetylglucose-2,3-diamine  (cytosol)
   Genes: WP_028787549.1

69. UDP-4''-ketopentose:UDP-4-amino-4-deoxy-L-arabinose aminotransferase, EC 2.6.1.87
   L-Glutamate + UDP-4-keto-pyranose ⇌ 2-Oxoglutarate + Uridine 5''-diphospho-{beta}-4-deoxy-4-amino-L-arabinose  (cytosol)
   Genes: WP_028788311.1

70. UDP-L-Ara4N formyltransferase, EC 2.1.2.13
   10-Formyltetrahydrofolate + Uridine 5''-diphospho-{beta}-4-deoxy-4-amino-L-arabinose → H+ + 5,6,7,8-Tetrahydrofolate + Uridine 5''-diphospho-{beta}-4-deoxy-4-formamido-L-arabinose  (cytosol)
   Genes: WP_038007399.1

71. UDP-glucuronate C-4'' decarboxylase, EC 1.1.1.305
   NAD+ + UDP-D-glucuronate → CO2 + NADH + UDP-4-keto-pyranose  (cytosol)
   Genes: WP_038007399.1

Genes: WP_028786753.1, WP_038007035.1, WP_028788243.1, WP_028787487.1, WP_028788456.1, WP_028786106.1, WP_028787280.1, WP_038007256.1, WP_081658803.1, WP_028788043.1, WP_051268193.1, WP_081658756.1, WP_028786160.1, WP_028786302.1, WP_028786274.1, WP_028787478.1, WP_028786262.1, WP_028787549.1, WP_028786567.1, WP_038007399.1, WP_028788311.1, WP_038008416.1, WP_028786305.1, WP_028786839.1, WP_028787179.1